# Vesicle trafficking > Golgi-ER retrograde trafficking > vesicle tethering > DSL1 tethering complex

Organism: Zoysia japonica ssp. nagirizaki
Source: MapMan bin assignment (PLAZA 5.0)

Vesicle trafficking > Golgi-ER retrograde trafficking > vesicle tethering > DSL1 tethering complex > component MAG2 (1):
Zjn_sc00001.1.g00390.1.cf.mkhc

Vesicle trafficking > Golgi-ER retrograde trafficking > vesicle tethering > DSL1 tethering complex > component MIP1 (1):
- Zjn_sc00087.1.g00620.1.sm.mkhc

Vesicle trafficking > Golgi-ER retrograde trafficking > vesicle tethering > DSL1 tethering complex > component MIP2 (1):
Zjn_sc00151.1.g00240.1.sm.mkhc

Identifier: 22.2.3.2
Parent bin: Vesicle trafficking > Golgi-ER retrograde trafficking > vesicle tethering
Child terms with annotated genes: Vesicle trafficking > Golgi-ER retrograde trafficking > vesicle tethering > DSL1 tethering complex > component MAG2 (1); Vesicle trafficking > Golgi-ER retrograde trafficking > vesicle tethering > DSL1 tethering complex > component MIP1 (1); Vesicle trafficking > Golgi-ER retrograde trafficking > vesicle tethering > DSL1 tethering complex > component MIP2 (1)
